DNA replication in Nocardia huaxiensis

Class: Genetic information processing. Proteins placed by automatic annotation (unreviewed entries).

Member: ribonucleoside-diphosphate reductase (EC 1.17.4.1). Genes: nrdE (H0264_33885, A0A7D6VJU3), nrdF (H0264_33840, A0A7D6Z1C6)
  a 2'-deoxyribonucleoside 5'-diphosphate + [thioredoxin]-disulfide + H2O = a ribonucleoside 5'-diphosphate + [thioredoxin]-dithiol [RHEA:23252]
